A KEGG organism pathway
Organism: Mycobacterium lepraemurium (Prokaryotes > Bacteria > Actinomycetota > Mycobacterium)
Genes are placed on KEGG's reference pathway by orthology. The organism may not use every step.

Reaction sequence 1:
1. 5-Phospho-alpha-D-ribose 1-diphosphate <=> 1-(5-Phospho-D-ribosyl)-ATP. 1-(5-Phospho-D-ribosyl)-ATP + Diphosphate <=> ATP + 5-Phospho-alpha-D-ribose 1-diphosphate (R01071, EC 2.4.2.17). Catalysed by ATP phosphoribosyltransferase: MLM_2202.
2. 1-(5-Phospho-D-ribosyl)-ATP => Phosphoribosyl-AMP. 1-(5-Phospho-D-ribosyl)-ATP + H2O <=> Phosphoribosyl-AMP + Diphosphate (R04035, EC 3.6.1.31). Catalysed by phosphoribosyl-ATP pyrophosphohydrolase: MLM_2203.
3. Phosphoribosyl-AMP => 5-(5-Phospho-D-ribosylaminoformimino)-1-(5-phosphoribosyl)-imidazole-4-carboxamide. Phosphoribosyl-AMP + H2O <=> 5-(5-Phospho-D-ribosylaminoformimino)-1-(5-phosphoribosyl)-imidazole-4-carboxamide (R04037, EC 3.5.4.19). Catalysed by phosphoribosyl-AMP cyclohydrolase: MLM_2546.
4. 5-(5-Phospho-D-ribosylaminoformimino)-1-(5-phosphoribosyl)-imidazole-4-carboxamide <=> N-(5'-Phospho-D-1'-ribulosylformimino)-5-amino-1-(5''-phospho-D-ribosyl)-4-imidazolecarboxamide (R04640, EC 5.3.1.16). Catalysed by phosphoribosyl isomerase A: MLM_2549.
5. N-(5'-Phospho-D-1'-ribulosylformimino)-5-amino-1-(5''-phospho-D-ribosyl)-4-imidazolecarboxamide => D-erythro-1-(Imidazol-4-yl)glycerol 3-phosphate. N-(5'-Phospho-D-1'-ribulosylformimino)-5-amino-1-(5''-phospho-D-ribosyl)-4-imidazolecarboxamide + L-Glutamine <=> D-erythro-1-(Imidazol-4-yl)glycerol 3-phosphate + 1-(5'-Phosphoribosyl)-5-amino-4-imidazolecarboxamide + L-Glutamate (R04558, EC 4.3.2.10). Catalysed by imidazole glycerol-phosphate synthase subunit HisF: MLM_2547; imidazole glycerol-phosphate synthase subunit HisH: MLM_2550.
6. D-erythro-1-(Imidazol-4-yl)glycerol 3-phosphate => 3-(Imidazol-4-yl)-2-oxopropyl phosphate. D-erythro-1-(Imidazol-4-yl)glycerol 3-phosphate <=> 3-(Imidazol-4-yl)-2-oxopropyl phosphate + H2O (R03457, EC 4.2.1.19). Catalysed by imidazoleglycerol-phosphate dehydratase: MLM_2551.
7. 3-(Imidazol-4-yl)-2-oxopropyl phosphate <=> L-Histidinol phosphate. L-Histidinol phosphate + 2-Oxoglutarate <=> 3-(Imidazol-4-yl)-2-oxopropyl phosphate + L-Glutamate (R03243, EC 2.6.1.9). Catalysed by histidinol-phosphate aminotransferase: MLM_1936, MLM_2552, MLM_4001.
8. L-Histidinol phosphate => L-Histidinol. L-Histidinol phosphate + H2O <=> L-Histidinol + Orthophosphate (R03013, EC 3.1.3.15). Catalysed by histidinol-phosphatase: MLM_3218.
9. L-Histidinol => L-Histidinal. L-Histidinol + NAD+ <=> L-Histidinal + NADH + H+ (R03012, EC 1.1.1.23). Catalysed by histidinol dehydrogenase: MLM_2553.
10. L-Histidinal => L-Histidine. L-Histidinal + H2O + NAD+ <=> L-Histidine + NADH + H+ (R01163, EC 1.1.1.23). Catalysed by histidinol dehydrogenase: MLM_2553.

Further reactions:
  Imidazole-4-acetaldehyde => Imidazole-4-acetate. Imidazole-4-acetaldehyde + NAD+ + H2O <=> Imidazole-4-acetate + NADH + H+ (R04065, EC 1.2.1.3). Catalysed by aldehyde dehydrogenase (NAD+): MLM_0329, MLM_0436, MLM_1258.
  N-Methylhistamine => Methylimidazole acetaldehyde. N-Methylhistamine + H2O + Oxygen <=> Methylimidazole acetaldehyde + Ammonia + Hydrogen peroxide (R04674, EC 1.4.3.4). Catalysed by monoamine oxidase: MLM_3257.

The pathway described above: Histidine metabolism - Mycobacterium lepraemurium
KEGG pathway mlp00340
Class: Metabolism > Amino acid metabolism

Modules complete in this genome:
  Histidine biosynthesis, PRPP => histidine (M00026)
